EMBL GEMs Bacillus halosaccharovorans DSM 25387: 4 hydroxyphenylacetate catabolism
Organism: Bacillus halosaccharovorans DSM 25387
6 reactions and 5 genes.
The model file names no subsystems; reactions are grouped by the subsystem or pathway that their identifiers have in BiGG, VMH, KEGG or MetaCyc, so a group may be only a fragment of its pathway.

- FADH2 + O2 + 4-Hydroxyphenylacetate → FAD + H2O + 3-4-Dihydroxyphenylacetate in the cytosol. 4 hydroxyphenylacetate 3 monooxygenase FADH2 (EC 1.14.14.9), encoded by WP_078431268.1.
- O2 + 3-4-Dihydroxyphenylacetate → H+ + 2-Hydroxy-5-carboxymethylmuconate-Semialdehyde in the cytosol. 3 4 dihydroxyphenylacetate 2 3 dioxygenase (EC 1.13.11.15), no gene assigned.
- H2O + NAD+ + 2-Hydroxy-5-carboxymethylmuconate-Semialdehyde → 2 H+ + NADH + 5-Carboxymethyl-2-hydroxymuconate in the cytosol. 4 carboxy 2 hydroxymuconate 6 semialdehyde dehydrogenase (EC 1.2.1.60), encoded by WP_078433868.1 or WP_078435072.1.
- 5-Carboxymethyl-2-hydroxymuconate → 5-Carboxy-2-oxohept-3-enedioate in the cytosol. 5 carboxymethyl 2 hydroxymuconate delta isomerase (EC 5.3.3.10), no gene assigned.
- H+ + 5-Carboxy-2-oxohept-3-enedioate → CO2 + 2-Hydroxyhepta-2-4-dienedioate in the cytosol. 5 carboxy 2 oxohept 3 enedioate decarboxylation, encoded by WP_078434803.1 or WP_078435243.1.
- H+ + NADH + O2 + 4-Hydroxyphenylacetate → H2O + NAD+ + 3-4-Dihydroxyphenylacetate in the cytosol. 4 hydroxyphenylacetate 3 monooxygenase nadh (EC 1.14.14.9), encoded by WP_078431268.1.

Genes: WP_078431268.1, WP_078433868.1, WP_078435072.1, WP_078434803.1, WP_078435243.1